# Kalax.0564s0015 targets (part 2 of 2)

Organism: Kalanchoe marnieriana
Source: PlantRegMap
Method: promoter scan with the factor's binding motif, no further support

Genes with the motif in their promoter, continued:
Kalax.0239s0014, Kalax.0239s0025, Kalax.0239s0038, Kalax.0239s0045, Kalax.0239s0050, Kalax.0240s0018, Kalax.0240s0034, Kalax.0241s0019, Kalax.0241s0032, Kalax.0241s0037, Kalax.0242s0022, Kalax.0242s0026, Kalax.0243s0008, Kalax.0243s0017, Kalax.0243s0025, Kalax.0244s0002, Kalax.0244s0003, Kalax.0244s0014, Kalax.0244s0043, Kalax.0245s0011, Kalax.0245s0019, Kalax.0246s0026, Kalax.0247s0012, Kalax.0247s0016, Kalax.0248s0004,
Kalax.0248s0035, Kalax.0248s0050, Kalax.0249s0012, Kalax.0249s0018, Kalax.0249s0022, Kalax.0249s0035, Kalax.0249s0054, Kalax.0250s0008, Kalax.0250s0012, Kalax.0250s0013, Kalax.0250s0021, Kalax.0250s0022, Kalax.0251s0019, Kalax.0251s0028, Kalax.0252s0007, Kalax.0252s0008, Kalax.0252s0039, Kalax.0253s0049, Kalax.0253s0056, Kalax.0253s0057, Kalax.0254s0001, Kalax.0254s0030, Kalax.0254s0045, Kalax.0255s0004, Kalax.0255s0010,
Kalax.0255s0014, Kalax.0255s0037, Kalax.0255s0040, Kalax.0256s0009, Kalax.0256s0042, Kalax.0258s0024, Kalax.0258s0032, Kalax.0258s0062, Kalax.0258s0072, Kalax.0258s0075, Kalax.0259s0010, Kalax.0260s0003, Kalax.0262s0024, Kalax.0262s0030, Kalax.0263s0010, Kalax.0263s0037, Kalax.0264s0027, Kalax.0264s0031, Kalax.0265s0033, Kalax.0265s0044, Kalax.0266s0024, Kalax.0266s0046, Kalax.0267s0018, Kalax.0267s0025, Kalax.0267s0026,
Kalax.0267s0034, Kalax.0267s0064, Kalax.0268s0042, Kalax.0268s0043, Kalax.0268s0047, Kalax.0269s0035, Kalax.0269s0041, Kalax.0270s0028, Kalax.0271s0010, Kalax.0271s0019, Kalax.0271s0030, Kalax.0272s0008, Kalax.0272s0034, Kalax.0273s0007, Kalax.0273s0021, Kalax.0273s0035, Kalax.0274s0005, Kalax.0274s0012, Kalax.0274s0040, Kalax.0275s0011, Kalax.0275s0021, Kalax.0275s0024, Kalax.0276s0001, Kalax.0276s0006, Kalax.0276s0024,
Kalax.0276s0027, Kalax.0276s0038, Kalax.0277s0010, Kalax.0277s0019, Kalax.0278s0007, Kalax.0278s0019, Kalax.0278s0042, Kalax.0279s0008, Kalax.0279s0012, Kalax.0279s0018, Kalax.0279s0045, Kalax.0279s0047, Kalax.0279s0063, Kalax.0280s0003, Kalax.0280s0011, Kalax.0280s0012, Kalax.0280s0014, Kalax.0280s0016, Kalax.0280s0018, Kalax.0280s0022, Kalax.0280s0052, Kalax.0282s0008, Kalax.0282s0026, Kalax.0282s0027, Kalax.0283s0017,
Kalax.0283s0030, Kalax.0283s0031, Kalax.0283s0032, Kalax.0283s0046, Kalax.0284s0002, Kalax.0284s0021, Kalax.0284s0027, Kalax.0284s0041, Kalax.0285s0002, Kalax.0285s0014, Kalax.0285s0035, Kalax.0286s0003, Kalax.0286s0043, Kalax.0287s0008, Kalax.0287s0014, Kalax.0289s0024, Kalax.0289s0046, Kalax.0290s0006, Kalax.0291s0003, Kalax.0291s0025, Kalax.0291s0035, Kalax.0292s0030, Kalax.0292s0035, Kalax.0292s0036, Kalax.0292s0042,
Kalax.0292s0043, Kalax.0293s0005, Kalax.0293s0011, Kalax.0293s0013, Kalax.0293s0021, Kalax.0293s0027, Kalax.0294s0008, Kalax.0294s0012, Kalax.0294s0013, Kalax.0296s0003, Kalax.0296s0014, Kalax.0296s0016, Kalax.0296s0020, Kalax.0296s0026, Kalax.0296s0039, Kalax.0297s0024, Kalax.0297s0025, Kalax.0297s0027, Kalax.0297s0049, Kalax.0298s0023, Kalax.0298s0058, Kalax.0298s0059, Kalax.0298s0063, Kalax.0299s0007, Kalax.0299s0037,
Kalax.0300s0001, Kalax.0300s0007, Kalax.0300s0010, Kalax.0302s0035, Kalax.0303s0007, Kalax.0303s0044, Kalax.0304s0012, Kalax.0304s0038, Kalax.0305s0045, Kalax.0306s0001, Kalax.0306s0037, Kalax.0307s0017, Kalax.0307s0043, Kalax.0309s0019, Kalax.0310s0007, Kalax.0310s0015, Kalax.0310s0029, Kalax.0310s0044, Kalax.0310s0071, Kalax.0310s0072, Kalax.0311s0045, Kalax.0311s0047, Kalax.0311s0053, Kalax.0312s0028, Kalax.0314s0006,
Kalax.0314s0042, Kalax.0315s0001, Kalax.0315s0036, Kalax.0316s0018, Kalax.0316s0035, Kalax.0316s0047, Kalax.0317s0018, Kalax.0317s0020, Kalax.0317s0026, Kalax.0318s0003, Kalax.0319s0002, Kalax.0319s0038, Kalax.0319s0039, Kalax.0320s0008, Kalax.0322s0026, Kalax.0322s0027, Kalax.0322s0035, Kalax.0325s0027, Kalax.0327s0013, Kalax.0327s0034, Kalax.0327s0045, Kalax.0328s0003, Kalax.0328s0026, Kalax.0329s0013, Kalax.0329s0016,
Kalax.0329s0035, Kalax.0329s0038, Kalax.0329s0050, Kalax.0331s0025, Kalax.0332s0021, Kalax.0332s0024, Kalax.0334s0012, Kalax.0335s0004, Kalax.0335s0016, Kalax.0335s0017, Kalax.0335s0028, Kalax.0335s0048, Kalax.0336s0002, Kalax.0336s0003, Kalax.0336s0029, Kalax.0338s0001, Kalax.0338s0002, Kalax.0338s0020, Kalax.0340s0003, Kalax.0340s0021, Kalax.0341s0013, Kalax.0341s0014, Kalax.0341s0025, Kalax.0341s0046, Kalax.0342s0003,
Kalax.0342s0026, Kalax.0343s0028, Kalax.0345s0008, Kalax.0345s0012, Kalax.0345s0018, Kalax.0345s0047, Kalax.0346s0002, Kalax.0346s0006, Kalax.0346s0008, Kalax.0346s0010, Kalax.0347s0044, Kalax.0349s0006, Kalax.0349s0007, Kalax.0349s0034, Kalax.0349s0041, Kalax.0350s0005, Kalax.0350s0012, Kalax.0351s0019, Kalax.0351s0022, Kalax.0351s0037, Kalax.0351s0038, Kalax.0351s0052, Kalax.0353s0031, Kalax.0354s0011, Kalax.0354s0015,
Kalax.0354s0029, Kalax.0354s0034, Kalax.0354s0043, Kalax.0355s0007, Kalax.0355s0010, Kalax.0355s0015, Kalax.0355s0016, Kalax.0355s0030, Kalax.0357s0003, Kalax.0357s0019, Kalax.0358s0003, Kalax.0359s0033, Kalax.0362s0018, Kalax.0363s0001, Kalax.0363s0045, Kalax.0365s0015, Kalax.0365s0029, Kalax.0366s0028, Kalax.0366s0029, Kalax.0366s0034, Kalax.0367s0009, Kalax.0368s0005, Kalax.0368s0023, Kalax.0368s0028, Kalax.0368s0037,
Kalax.0369s0015, Kalax.0369s0028, Kalax.0369s0037, Kalax.0370s0006, Kalax.0370s0007, Kalax.0370s0008, Kalax.0370s0011, Kalax.0370s0023, Kalax.0371s0024, Kalax.0371s0025, Kalax.0371s0036, Kalax.0372s0012, Kalax.0372s0026, Kalax.0372s0027, Kalax.0372s0033, Kalax.0375s0010, Kalax.0375s0011, Kalax.0375s0031, Kalax.0375s0041, Kalax.0375s0052, Kalax.0376s0028, Kalax.0377s0002, Kalax.0377s0012, Kalax.0377s0018, Kalax.0377s0034,
Kalax.0377s0038, Kalax.0379s0008, Kalax.0380s0004, Kalax.0382s0001, Kalax.0382s0034, Kalax.0383s0017, Kalax.0383s0021, Kalax.0384s0005, Kalax.0384s0006, Kalax.0384s0012, Kalax.0384s0019, Kalax.0386s0003, Kalax.0387s0002, Kalax.0387s0037, Kalax.0387s0040, Kalax.0388s0020, Kalax.0388s0023, Kalax.0388s0031, Kalax.0389s0021, Kalax.0389s0023, Kalax.0389s0033, Kalax.0390s0008, Kalax.0390s0014, Kalax.0390s0018, Kalax.0393s0024,
Kalax.0393s0047, Kalax.0394s0007, Kalax.0394s0044, Kalax.0394s0054, Kalax.0394s0055, Kalax.0395s0024, Kalax.0395s0025, Kalax.0396s0032, Kalax.0396s0038, Kalax.0397s0013, Kalax.0399s0012, Kalax.0399s0021, Kalax.0401s0011, Kalax.0402s0010, Kalax.0402s0018, Kalax.0402s0022, Kalax.0403s0003, Kalax.0403s0012, Kalax.0404s0006, Kalax.0404s0020, Kalax.0405s0011, Kalax.0405s0022, Kalax.0406s0018, Kalax.0406s0019, Kalax.0407s0030,
Kalax.0408s0022, Kalax.0408s0042, Kalax.0408s0044, Kalax.0408s0045, Kalax.0408s0046, Kalax.0409s0010, Kalax.0409s0015, Kalax.0410s0016, Kalax.0410s0024, Kalax.0410s0025, Kalax.0410s0035, Kalax.0411s0020, Kalax.0411s0029, Kalax.0412s0001, Kalax.0413s0013, Kalax.0414s0001, Kalax.0414s0005, Kalax.0414s0013, Kalax.0414s0033, Kalax.0415s0003, Kalax.0415s0027, Kalax.0417s0003, Kalax.0419s0029, Kalax.0421s0011, Kalax.0421s0013,
Kalax.0422s0003, Kalax.0426s0011, Kalax.0426s0014, Kalax.0428s0004, Kalax.0428s0022, Kalax.0428s0027, Kalax.0429s0003, Kalax.0429s0017, Kalax.0429s0025, Kalax.0429s0026, Kalax.0429s0027, Kalax.0430s0017, Kalax.0430s0034, Kalax.0432s0032, Kalax.0433s0005, Kalax.0433s0030, Kalax.0434s0009, Kalax.0434s0015, Kalax.0434s0038, Kalax.0435s0007, Kalax.0435s0022, Kalax.0435s0043, Kalax.0436s0009, Kalax.0437s0026, Kalax.0439s0042,
Kalax.0440s0022, Kalax.0441s0002, Kalax.0441s0005, Kalax.0442s0034, Kalax.0442s0049, Kalax.0445s0017, Kalax.0445s0021, Kalax.0446s0014, Kalax.0447s0005, Kalax.0447s0021, Kalax.0448s0021, Kalax.0449s0001, Kalax.0449s0005, Kalax.0450s0003, Kalax.0450s0004, Kalax.0451s0037, Kalax.0451s0038, Kalax.0451s0056, Kalax.0452s0002, Kalax.0453s0026, Kalax.0455s0020, Kalax.0458s0010, Kalax.0460s0023, Kalax.0461s0003, Kalax.0461s0016,
Kalax.0462s0011, Kalax.0463s0007, Kalax.0463s0019, Kalax.0463s0022, Kalax.0463s0024, Kalax.0465s0014, Kalax.0466s0003, Kalax.0471s0008, Kalax.0472s0018, Kalax.0474s0023, Kalax.0475s0016, Kalax.0475s0023, Kalax.0477s0025, Kalax.0478s0006, Kalax.0479s0023, Kalax.0480s0007, Kalax.0481s0005, Kalax.0481s0017, Kalax.0481s0018, Kalax.0481s0024, Kalax.0485s0017, Kalax.0485s0027, Kalax.0485s0040, Kalax.0486s0009, Kalax.0487s0017,
Kalax.0489s0016, Kalax.0491s0008, Kalax.0491s0014, Kalax.0492s0039, Kalax.0493s0008, Kalax.0493s0017, Kalax.0493s0022, Kalax.0493s0030, Kalax.0493s0055, Kalax.0494s0001, Kalax.0495s0024, Kalax.0495s0025, Kalax.0497s0027, Kalax.0499s0012, Kalax.0500s0012, Kalax.0501s0002, Kalax.0502s0003, Kalax.0502s0030, Kalax.0503s0008, Kalax.0503s0020, Kalax.0505s0007, Kalax.0505s0017, Kalax.0505s0019, Kalax.0506s0021, Kalax.0510s0002,
Kalax.0510s0025, Kalax.0510s0036, Kalax.0512s0011, Kalax.0512s0023, Kalax.0513s0003, Kalax.0513s0004, Kalax.0513s0009, Kalax.0513s0023, Kalax.0514s0019, Kalax.0515s0013, Kalax.0515s0015, Kalax.0516s0020, Kalax.0516s0021, Kalax.0516s0027, Kalax.0517s0006, Kalax.0518s0012, Kalax.0518s0014, Kalax.0522s0015, Kalax.0524s0002, Kalax.0524s0021, Kalax.0525s0007, Kalax.0527s0008, Kalax.0527s0026, Kalax.0528s0018, Kalax.0530s0020,
Kalax.0531s0001, Kalax.0531s0017, Kalax.0534s0006, Kalax.0535s0008, Kalax.0536s0027, Kalax.0541s0014, Kalax.0541s0028, Kalax.0541s0037, Kalax.0543s0011, Kalax.0543s0022, Kalax.0544s0014, Kalax.0544s0025, Kalax.0544s0042, Kalax.0545s0002, Kalax.0546s0018, Kalax.0548s0011, Kalax.0549s0018, Kalax.0549s0019, Kalax.0552s0003, Kalax.0552s0028, Kalax.0554s0012, Kalax.0554s0030, Kalax.0555s0020, Kalax.0555s0031, Kalax.0556s0017,
Kalax.0557s0007, Kalax.0558s0006, Kalax.0558s0007, Kalax.0558s0027, Kalax.0559s0027, Kalax.0560s0008, Kalax.0560s0009, Kalax.0560s0020, Kalax.0562s0005, Kalax.0563s0024, Kalax.0565s0010, Kalax.0568s0010, Kalax.0568s0030, Kalax.0568s0036, Kalax.0568s0037, Kalax.0569s0016, Kalax.0569s0017, Kalax.0570s0008, Kalax.0571s0014, Kalax.0573s0006, Kalax.0573s0009, Kalax.0573s0021, Kalax.0574s0027, Kalax.0574s0028, Kalax.0575s0004,
Kalax.0575s0018, Kalax.0575s0021, Kalax.0579s0021, Kalax.0579s0022, Kalax.0579s0029, Kalax.0580s0008, Kalax.0580s0015, Kalax.0580s0025, Kalax.0581s0022, Kalax.0582s0011, Kalax.0582s0014, Kalax.0583s0008, Kalax.0583s0010, Kalax.0585s0001, Kalax.0585s0005, Kalax.0585s0006, Kalax.0585s0009, Kalax.0586s0011, Kalax.0591s0013, Kalax.0591s0016, Kalax.0592s0020, Kalax.0592s0021, Kalax.0593s0021, Kalax.0594s0010, Kalax.0596s0031,
Kalax.0598s0011, Kalax.0600s0005, Kalax.0600s0024, Kalax.0601s0020, Kalax.0601s0024, Kalax.0601s0025, Kalax.0602s0014, Kalax.0603s0009, Kalax.0603s0010, Kalax.0605s0001, Kalax.0605s0002, Kalax.0605s0009, Kalax.0605s0011, Kalax.0606s0002, Kalax.0606s0003, Kalax.0606s0021, Kalax.0608s0017, Kalax.0608s0024, Kalax.0608s0027, Kalax.0608s0038, Kalax.0609s0004, Kalax.0610s0002, Kalax.0611s0013, Kalax.0611s0014, Kalax.0611s0016,
Kalax.0611s0017, Kalax.0612s0009, Kalax.0613s0010, Kalax.0614s0001, Kalax.0615s0012, Kalax.0616s0007, Kalax.0616s0008, Kalax.0619s0020, Kalax.0620s0004, Kalax.0621s0012, Kalax.0622s0008, Kalax.0622s0032, Kalax.0623s0008, Kalax.0623s0023, Kalax.0626s0002, Kalax.0626s0020, Kalax.0629s0023, Kalax.0630s0007, Kalax.0633s0013, Kalax.0634s0026, Kalax.0636s0002, Kalax.0636s0009, Kalax.0636s0014, Kalax.0636s0020, Kalax.0637s0010,
Kalax.0638s0009, Kalax.0638s0018, Kalax.0640s0009, Kalax.0641s0010, Kalax.0641s0014, Kalax.0643s0026, Kalax.0644s0010, Kalax.0645s0012, Kalax.0646s0006, Kalax.0646s0008, Kalax.0646s0015, Kalax.0646s0030, Kalax.0647s0004, Kalax.0647s0010, Kalax.0647s0011, Kalax.0649s0017, Kalax.0654s0013, Kalax.0654s0017, Kalax.0655s0001, Kalax.0658s0021, Kalax.0659s0015, Kalax.0662s0011, Kalax.0664s0005, Kalax.0668s0011, Kalax.0669s0008,
Kalax.0669s0029, Kalax.0669s0030, Kalax.0670s0020, Kalax.0670s0036, Kalax.0672s0021, Kalax.0672s0022, Kalax.0672s0032, Kalax.0672s0033, Kalax.0673s0003, Kalax.0675s0024, Kalax.0677s0015, Kalax.0677s0017, Kalax.0677s0022, Kalax.0682s0007, Kalax.0683s0017, Kalax.0684s0008, Kalax.0685s0009, Kalax.0685s0017, Kalax.0687s0017, Kalax.0687s0018, Kalax.0688s0011, Kalax.0691s0010, Kalax.0693s0020, Kalax.0693s0021, Kalax.0693s0023,
Kalax.0695s0010, Kalax.0695s0014, Kalax.0696s0010, Kalax.0698s0011, Kalax.0700s0007, Kalax.0704s0007, Kalax.0704s0009, Kalax.0706s0002, Kalax.0708s0012, Kalax.0708s0018, Kalax.0708s0019, Kalax.0709s0022, Kalax.0710s0007, Kalax.0711s0010, Kalax.0711s0013, Kalax.0712s0009, Kalax.0715s0002, Kalax.0715s0008, Kalax.0715s0016, Kalax.0720s0005, Kalax.0721s0009, Kalax.0721s0012, Kalax.0725s0005, Kalax.0725s0011, Kalax.0726s0004,
Kalax.0726s0010, Kalax.0726s0014, Kalax.0727s0009, Kalax.0729s0007, Kalax.0732s0009, Kalax.0733s0018, Kalax.0735s0004, Kalax.0735s0016, Kalax.0738s0013, Kalax.0739s0022, Kalax.0740s0011, Kalax.0740s0012, Kalax.0741s0011, Kalax.0741s0014, Kalax.0741s0019, Kalax.0742s0011, Kalax.0746s0021, Kalax.0747s0010, Kalax.0748s0006, Kalax.0751s0003, Kalax.0751s0015, Kalax.0754s0005, Kalax.0756s0002, Kalax.0756s0008, Kalax.0756s0009,
Kalax.0757s0008, Kalax.0762s0002, Kalax.0765s0014, Kalax.0767s0012, Kalax.0769s0003, Kalax.0770s0008, Kalax.0773s0009, Kalax.0773s0012, Kalax.0773s0024, Kalax.0775s0003, Kalax.0776s0002, Kalax.0776s0004, Kalax.0776s0013, Kalax.0778s0010, Kalax.0779s0002, Kalax.0779s0012, Kalax.0785s0014, Kalax.0786s0011, Kalax.0787s0006, Kalax.0788s0001, Kalax.0788s0007, Kalax.0791s0009, Kalax.0793s0010, Kalax.0793s0028, Kalax.0793s0030,
Kalax.0799s0008, Kalax.0804s0013, Kalax.0808s0002, Kalax.0810s0011, Kalax.0814s0007, Kalax.0816s0002, Kalax.0816s0004, Kalax.0816s0012, Kalax.0820s0002, Kalax.0820s0017, Kalax.0822s0002, Kalax.0822s0018, Kalax.0825s0007, Kalax.0828s0005, Kalax.0828s0011, Kalax.0828s0015, Kalax.0832s0002, Kalax.0835s0019, Kalax.0839s0013, Kalax.0843s0003, Kalax.0845s0003, Kalax.0846s0015, Kalax.0847s0004, Kalax.0849s0008, Kalax.0851s0011,
Kalax.0852s0001, Kalax.0852s0010, Kalax.0857s0010, Kalax.0858s0012, Kalax.0860s0009, Kalax.0864s0011, Kalax.0865s0014, Kalax.0869s0010, Kalax.0871s0005, Kalax.0872s0006, Kalax.0873s0005, Kalax.0878s0002, Kalax.0878s0012, Kalax.0879s0006, Kalax.0880s0003, Kalax.0880s0009, Kalax.0881s0004, Kalax.0882s0006, Kalax.0882s0008, Kalax.0887s0018, Kalax.0888s0002, Kalax.0889s0010, Kalax.0889s0017, Kalax.0890s0002, Kalax.0891s0001,
Kalax.0893s0012, Kalax.0895s0002, Kalax.0899s0005, Kalax.0900s0010, Kalax.0902s0004, Kalax.0902s0009, Kalax.0905s0002, Kalax.0905s0005, Kalax.0905s0013, Kalax.0905s0014, Kalax.0905s0022, Kalax.0906s0013, Kalax.0908s0005, Kalax.0908s0010, Kalax.0910s0012, Kalax.0911s0005, Kalax.0911s0010, Kalax.0912s0008, Kalax.0914s0010, Kalax.0917s0007, Kalax.0918s0002, Kalax.0919s0003, Kalax.0920s0005, Kalax.0920s0008, Kalax.0922s0007,
Kalax.0925s0010, Kalax.0926s0002, Kalax.0928s0005, Kalax.0928s0009, Kalax.0928s0020, Kalax.0929s0004, Kalax.0940s0001, Kalax.0940s0008, Kalax.0941s0002, Kalax.0941s0003, Kalax.0943s0018, Kalax.0946s0002, Kalax.0946s0003, Kalax.0947s0001, Kalax.0947s0003, Kalax.0948s0002, Kalax.0948s0003, Kalax.0949s0004, Kalax.0949s0013, Kalax.0949s0014, Kalax.0956s0008, Kalax.0958s0008, Kalax.0960s0003, Kalax.0962s0005, Kalax.0968s0005,
Kalax.0969s0001, Kalax.0969s0005, Kalax.0970s0002, Kalax.0978s0005, Kalax.0978s0006, Kalax.0979s0011, Kalax.0983s0008, Kalax.0984s0005, Kalax.0985s0003, Kalax.0987s0002, Kalax.0987s0006, Kalax.0987s0007, Kalax.0987s0008, Kalax.0989s0005, Kalax.0989s0017, Kalax.0991s0004, Kalax.0992s0001, Kalax.0993s0006, Kalax.0995s0013, Kalax.0998s0007, Kalax.1002s0003, Kalax.1006s0007, Kalax.1007s0007, Kalax.1011s0013, Kalax.1013s0006,
Kalax.1018s0009, Kalax.1021s0006, Kalax.1026s0005, Kalax.1027s0004, Kalax.1028s0004, Kalax.1030s0007, Kalax.1034s0007, Kalax.1035s0003, Kalax.1035s0004, Kalax.1035s0005, Kalax.1035s0006, Kalax.1035s0007, Kalax.1039s0006, Kalax.1042s0002, Kalax.1042s0006, Kalax.1043s0011, Kalax.1043s0012, Kalax.1046s0007, Kalax.1047s0002, Kalax.1048s0003, Kalax.1059s0001, Kalax.1059s0009, Kalax.1064s0006, Kalax.1065s0010, Kalax.1068s0008,
Kalax.1070s0004, Kalax.1072s0005, Kalax.1072s0009, Kalax.1074s0001, Kalax.1074s0010, Kalax.1074s0013, Kalax.1080s0013, Kalax.1081s0011, Kalax.1083s0009, Kalax.1088s0003, Kalax.1092s0006, Kalax.1099s0010, Kalax.1101s0005, Kalax.1107s0009, Kalax.1107s0010, Kalax.1109s0007, Kalax.1116s0004, Kalax.1118s0013, Kalax.1123s0007, Kalax.1125s0004, Kalax.1129s0005, Kalax.1129s0006, Kalax.1131s0006, Kalax.1135s0005, Kalax.1141s0004,
Kalax.1142s0008, Kalax.1143s0003, Kalax.1143s0007, Kalax.1146s0002, Kalax.1149s0004, Kalax.1150s0013, Kalax.1152s0003, Kalax.1156s0007, Kalax.1161s0001, Kalax.1165s0007, Kalax.1166s0003, Kalax.1176s0010, Kalax.1180s0008, Kalax.1183s0009, Kalax.1183s0011, Kalax.1189s0001, Kalax.1189s0006, Kalax.1193s0010, Kalax.1194s0010, Kalax.1197s0006, Kalax.1205s0003, Kalax.1205s0005, Kalax.1212s0002, Kalax.1215s0007, Kalax.1217s0009,
Kalax.1218s0001, Kalax.1218s0007, Kalax.1231s0007, Kalax.1232s0001, Kalax.1235s0006, Kalax.1236s0008, Kalax.1252s0001, Kalax.1254s0001, Kalax.1254s0008, Kalax.1254s0009, Kalax.1256s0001, Kalax.1257s0003, Kalax.1262s0007, Kalax.1264s0002, Kalax.1274s0002, Kalax.1282s0002, Kalax.1285s0004, Kalax.1301s0002, Kalax.1306s0002, Kalax.1319s0004, Kalax.1319s0005, Kalax.1325s0010, Kalax.1337s0005, Kalax.1341s0004, Kalax.1345s0007,
Kalax.1350s0004, Kalax.1351s0004, Kalax.1351s0005, Kalax.1351s0006, Kalax.1357s0003, Kalax.1359s0005, Kalax.1368s0003, Kalax.1369s0003, Kalax.1373s0003, Kalax.1375s0004, Kalax.1381s0002, Kalax.1387s0003, Kalax.1389s0001, Kalax.1389s0003, Kalax.1391s0002, Kalax.1391s0003, Kalax.1400s0003, Kalax.1408s0002, Kalax.1418s0005, Kalax.1426s0004, Kalax.1442s0006, Kalax.1449s0001, Kalax.1449s0007, Kalax.1451s0004, Kalax.1454s0004,
Kalax.1470s0003, Kalax.1475s0002, Kalax.1476s0001, Kalax.1487s0001, Kalax.1512s0004, Kalax.1514s0002, Kalax.1524s0004, Kalax.1529s0001, Kalax.1530s0002, Kalax.1534s0003, Kalax.1536s0004, Kalax.1537s0001, Kalax.1542s0003, Kalax.1563s0002, Kalax.1569s0002, Kalax.1576s0003, Kalax.1616s0001, Kalax.1616s0002, Kalax.1620s0005, Kalax.1660s0002, Kalax.1726s0001, Kalax.1744s0001, Kalax.1788s0002, Kalax.1804s0001, Kalax.1811s0002,
Kalax.1824s0001, Kalax.1832s0002, Kalax.1832s0003, Kalax.1845s0002, Kalax.1924s0001, Kalax.1952s0001, Kalax.2044s0001, Kalax.2061s0001, Kalax.2181s0001, Kalax.2587s0001, Kalax.2765s0001
